Pathway: Pantothenate and CoA biosynthesis - Sorghum bicolor (sorghum)
KEGG pathway sbi00770
Organism: Sorghum bicolor (sorghum) (Eukaryotes > Plants > Monocots > Grass family)
Genes are placed on KEGG's reference pathway by orthology. The organism may not use every step.
Class: Metabolism > Metabolism of cofactors and vitamins

## Coenzyme A biosynthesis, pantothenate => CoA (module M00120, complete in this genome)
(1) Pantothenate => D-4'-Phosphopantothenate. ATP + Pantothenate <=> ADP + D-4'-Phosphopantothenate (R03018, EC 2.7.1.33). Catalysed by type II pantothenate kinase: 110431044.
(2) D-4'-Phosphopantothenate => (R)-4'-Phosphopantothenoyl-L-cysteine. ATP + D-4'-Phosphopantothenate + L-Cysteine <=> AMP + Diphosphate + (R)-4'-Phosphopantothenoyl-L-cysteine (R04230, EC 6.3.2.51). Catalysed by phosphopantothenate---cysteine ligase (ATP): 8072624, 8080899.
(3) (R)-4'-Phosphopantothenoyl-L-cysteine => Pantetheine 4'-phosphate. (R)-4'-Phosphopantothenoyl-L-cysteine <=> Pantetheine 4'-phosphate + CO2 (R03269, EC 4.1.1.36). Catalysed by phosphopantothenoylcysteine decarboxylase: 8070737, 8082829.
(4) Pantetheine 4'-phosphate <=> Dephospho-CoA. ATP + Pantetheine 4'-phosphate <=> Diphosphate + Dephospho-CoA (R03035, EC 2.7.7.3). Catalysed by pantetheine-phosphate adenylyltransferase: 8057524, 8081195.
(5) Dephospho-CoA => CoA. ATP + Dephospho-CoA <=> ADP + CoA (R00130, EC 2.7.1.24). Catalysed by dephospho-CoA kinase: 8075355, 8077841.

## Pyrimidine degradation, uracil => beta-alanine, thymine => 3-aminoisobutanoate (module M00046, complete in this genome)
(1) Uracil <=> 5,6-Dihydrouracil. 5,6-Dihydrouracil + NADP+ <=> Uracil + NADPH + H+ (R00978, EC 1.3.1.2). Catalysed by dihydropyrimidine dehydrogenase (NADP+): 8068612.
(2) 5,6-Dihydrouracil => 3-Ureidopropionate. 5,6-Dihydrouracil + H2O <=> 3-Ureidopropionate (R02269, EC 3.5.2.2). Catalysed by dihydropyrimidinase: 8082416.
(3) 3-Ureidopropionate => beta-Alanine. 3-Ureidopropionate + H2O <=> beta-Alanine + CO2 + Ammonia (R00905, EC 3.5.1.6). Catalysed by beta-ureidopropionase: 8077442.
(4) New starting compound: Thymine => (R)-5,6-Dihydrothymine. (R)-5,6-Dihydrothymine + NADP+ <=> Thymine + NADPH + H+ (R01415, EC 1.3.1.2). Catalysed by dihydropyrimidine dehydrogenase (NADP+): 8068612.
(5) (R)-5,6-Dihydrothymine => (R)-3-Ureidoisobutyrate. (R)-5,6-Dihydrothymine + H2O <=> (R)-3-Ureidoisobutyrate (R03055, EC 3.5.2.2). Catalysed by dihydropyrimidinase: 8082416.
(6) (R)-3-Ureidoisobutyrate => (R)-3-Amino-2-methylpropanoate. (R)-3-Ureidoisobutyrate + H2O <=> (R)-3-Amino-2-methylpropanoate + CO2 + Ammonia (R04666, EC 3.5.1.6). Catalysed by beta-ureidopropionase: 8077442.

## Pantothenate biosynthesis, 2-oxoisovalerate/spermine => pantothenate (module M00913, partly present)
(1) 3-Methyl-2-oxobutanoic acid => 2-Dehydropantoate. 5,10-Methylenetetrahydrofolate + 3-Methyl-2-oxobutanoic acid + H2O <=> Tetrahydrofolate + 2-Dehydropantoate (R01226, EC 2.1.2.11). Catalysed by 3-methyl-2-oxobutanoate hydroxymethyltransferase: 8079471, 8079472, 8079473.
(2) 2-Dehydropantoate <=> (R)-Pantoate. Reaction R02472. No gene is listed for this step.
(3) New starting compound: Spermine => 3-Aminopropanal. Spermine + Oxygen + H2O <=> Spermidine + 3-Aminopropanal + Hydrogen peroxide (R09076, EC 1.5.3.17). Catalysed by polyamine oxidase: 8074727, 8082588, 8082590.
(4) 3-Aminopropanal => beta-Alanine. 3-Aminopropanal + NAD+ + H2O <=> beta-Alanine + NADH + H+ (R00904, EC 1.2.1.3). Catalysed by aldehyde dehydrogenase (NAD+): 110430835, 110434959, 8078880, 8079744, 8079901, 8083334.
(5) (R)-Pantoate + beta-Alanine => Pantothenate. ATP + (R)-Pantoate + beta-Alanine <=> AMP + Diphosphate + Pantothenate (R02473, EC 6.3.2.1). Catalysed by pantoate--beta-alanine ligase: 8060864.

## Further reactions
* L-Valine <=> 3-Methyl-2-oxobutanoic acid. L-Valine + 2-Oxoglutarate <=> 3-Methyl-2-oxobutanoic acid + L-Glutamate (R01214, EC 2.6.1.42). Catalysed by branched-chain amino acid aminotransferase: 110431692, 110431942, 110435962, 8064642.
* Pantetheine 4'-phosphate <=> Dephospho-CoA. Dephospho-CoA + H2O <=> Pantetheine 4'-phosphate + AMP (R03036, EC 3.6.1.9). Catalysed by ectonucleotide pyrophosphatase/phosphodiesterase family member 1/3: 8084339.
* CoA + Apo-[acyl-carrier protein] => Acyl-carrier protein + Adenosine 3',5'-bisphosphate. CoA + Apo-[acyl-carrier protein] <=> Adenosine 3',5'-bisphosphate + Acyl-carrier protein (R01625, EC 2.7.8.-). Catalysed by 4'-phosphopantetheinyl transferase: 8059506, 8083077.
* Pyruvate => (S)-2-Acetolactate. (S)-2-Acetolactate + CO2 <=> 2 Pyruvate (R00226, EC 2.2.1.6). Catalysed by acetolactate synthase I/II/III large subunit: 8056085; acetolactate synthase I/III small subunit: 8056510, 8076795.
* (S)-2-Acetolactate => (R)-2,3-Dihydroxy-3-methylbutanoate. (R)-2,3-Dihydroxy-3-methylbutanoate + NADP+ <=> (S)-2-Acetolactate + NADPH + H+ (R04439, EC 1.1.1.86). Catalysed by ketol-acid reductoisomerase: 8058252, 8083782.
* (R)-2,3-Dihydroxy-3-methylbutanoate => 3-Methyl-2-oxobutanoic acid. (R)-2,3-Dihydroxy-3-methylbutanoate <=> 3-Methyl-2-oxobutanoic acid + H2O (R04441, EC 4.2.1.9). Catalysed by dihydroxy-acid dehydratase: 8057977.
* Pantetheine => Pantetheine 4'-phosphate. ATP + Pantetheine <=> ADP + Pantetheine 4'-phosphate (R02971, EC 2.7.1.33). Catalysed by type II pantothenate kinase: 110431044.
* N-((R)-Pantothenoyl)-L-cysteine => (R)-4'-Phosphopantothenoyl-L-cysteine. ATP + N-((R)-Pantothenoyl)-L-cysteine <=> ADP + (R)-4'-Phosphopantothenoyl-L-cysteine (R04391, EC 2.7.1.33). Catalysed by type II pantothenate kinase: 110431044.

## Modules complete in this genome
* Valine/isoleucine biosynthesis, pyruvate => valine / 2-oxobutanoate => isoleucine (M00019)
* Pyrimidine degradation, uracil => beta-alanine, thymine => 3-aminoisobutanoate (M00046)
* Coenzyme A biosynthesis, pantothenate => CoA (M00120)
